Pentose phosphate pathway in Vulgatibacter incomptus DSM 27710

Genome GCF_001263175.1 (Myxococcota); 3 of 8 orthologous groups present.

- Rpe, Ribulose-5-phosphate 3-epimerase (COG0036; EC 5.1.3.1): AKJ08_RS15575 (WP_050726909.1, 222 aa)
- RpiB, Ribose 5-phosphate isomerase B (COG0698; EC 5.3.1.6): AKJ08_RS07975 (WP_050725583.1, 149 aa)
- TalB, Transaldolase (COG0176; EC 2.2.1.2): AKJ08_RS10545 (WP_050726033.1, 216 aa)
Not found in this genome: Zwf (COG0364), Pgl (COG0363), Gnd (COG0362), RpiA (COG0120), TktA (COG0021)
